Folate biosynthesis in Maribellus comscasis WC007

Genome GCF_009762775.1 (Bacteroidota); 8 of 9 orthologous groups present.

- FolE, GTP cyclohydrolase I (COG0302; EC 3.5.4.16): GM418_RS02920 (WP_158862978.1, 240 aa), GM418_RS04885 (WP_158863724.1, 207 aa)
  GTP + H2O = 7,8-dihydroneopterin 3'-triphosphate + formate + H(+)
- NIF3, GTP cyclohydrolase II (COG0327; EC 3.5.4.16): GM418_RS00550 (WP_158862133.1, 283 aa), GM418_RS05635 (WP_158864007.1, 365 aa)
  GTP + H2O = 7,8-dihydroneopterin 3'-triphosphate + formate + H(+)
- PhoA, Alkaline phosphatase (COG1785; EC 3.1.3.1): GM418_RS06930 (WP_246222821.1, 384 aa), GM418_RS22315 (WP_158869427.1, 473 aa)
  a phosphate monoester + H2O = an alcohol + phosphate
- FolB, Dihydroneopterin aldolase (COG1539; EC 4.1.2.25): GM418_RS06660 (WP_158864390.1, 119 aa), GM418_RS07900 (WP_158864858.1, 117 aa)
  7,8-dihydroneopterin = 6-hydroxymethyl-7,8-dihydropterin + glycolaldehyde
- FolK, 7,8-dihydro-6-hydroxymethylpterin-pyrophosphokinase (COG0801; EC 2.7.6.3): GM418_RS07895 (WP_158864856.1, 122 aa), GM418_RS14955 (WP_158867684.1, 161 aa)
  6-hydroxymethyl-7,8-dihydropterin + ATP = (7,8-dihydropterin-6-yl)methyl diphosphate + AMP + H(+)
- FolP, Dihydropteroate synthase (COG0294; EC 2.5.1.15): GM418_RS18340 (WP_158868701.1, 292 aa)
  (7,8-dihydropterin-6-yl)methyl diphosphate + 4-aminobenzoate = 7,8-dihydropteroate + diphosphate
- FolC, Folylpolyglutamate synthase/Dihydrofolate synthase (COG0285; EC 6.3.2.12;EC 6.3.2.17): GM418_RS22460 (WP_158869456.1, 431 aa)
  7,8-dihydropteroate + L-glutamate + ATP = 7,8-dihydrofolate + ADP + phosphate + H(+); (6S)-5,6,7,8-tetrahydrofolyl-(gamma-L-Glu)(n) + L-glutamate + ATP = (6S)-5,6,7,8-tetrahydrofolyl-(gamma-L-Glu)(n+1) + ADP + phosphate + H(+)
- FolA, Dihydrofolate reductase (COG0262; EC 1.5.1.3): GM418_RS09505 (WP_158865456.1, 166 aa), GM418_RS18960 (WP_158868816.1, 177 aa), GM418_RS19330 (WP_158868884.1, 207 aa)
  (6S)-5,6,7,8-tetrahydrofolate + NADP(+) = 7,8-dihydrofolate + NADPH + H(+)
Not found in this genome: FolE2 (COG1469)
